Urate degradation in Akanthomyces lecanii RCEF 1005

Class: Purine metabolism. Proteins placed by automatic annotation (unreviewed entries).

Sub-pathway: (S)-allantoin from urate
Step 1 of 3: factor independent urate hydroxylase (EC 1.7.3.3). Genes: LEL_02334 (A0A162KRP5)
  urate + O2 + H2O = 5-hydroxyisourate + H2O2 [RHEA:21368]
